Gut microbiome atlas model msp_1329: Pentose phosphate pathway
Organism: Veillonella tobetsuensis (metagenomic species pangenome msp_1329)
12 reactions.
The model file names no subsystems; reactions are grouped by the subsystem or pathway that their identifiers have in BiGG, VMH, KEGG or MetaCyc, so a group may be only a fragment of its pathway.

reaction | equation | compartment | EC | gene rule | PMID
rxn00772: ATP:D-ribose 5-phosphotransferase | ATP + D-Ribose -> ADP + ribose-5-phosphate | cytosol | 2.7.1.15 | - | -
rxn00770: ATP:D-ribose-5-phosphate pyrophosphotransferase | ATP + ribose-5-phosphate -> AMP + PRPP | cytosol | 2.7.6.1 | - | -
rxn00777: D-Ribose-5-phosphate ketol-isomerase | ribose-5-phosphate <-> D-Ribulose5-phosphate | cytosol | 5.3.1.6 | - | -
rxn01116: D-Ribulose-5-phosphate 3-epimerase | D-Ribulose5-phosphate <-> D-Xylulose5-phosphate | cytosol | 5.1.3.1 | - | -
rxn00778: D-Ribose 1,5-phosphomutase | Ribose 1-phosphate <-> ribose-5-phosphate | cytosol | 5.4.2.2, 5.4.2.7 | - | -
rxn00784: 2-Deoxy-D-ribose-5-phosphate acetaldehyde-lyase | deoxyribose-5-phosphate <-> Acetaldehyde + Glyceraldehyde3-phosphate | cytosol | 4.1.2.4 | - | -
rxn01200: Sedoheptulose-7-phosphate:D-glyceraldehyde-3-phosphate | Glyceraldehyde3-phosphate + Sedoheptulose7-phosphate -> ribose-5-phosphate + D-Xylulose5-phosphate | cytosol | 2.2.1.1 | - | -
rxn01123: ATP:2-dehydro-3-deoxy-D-gluconate 6-phosphotransferase | ATP + 2-keto-3-deoxygluconate -> ADP + 2-Keto-3-deoxy-6-phosphogluconate | cytosol | 2.7.1.45 | - | -
rxn01277: D-gluconate:NADP+ oxidoreductase | NADPH + H+ + 2-Dehydro-D-gluconate -> NADP + GLCN | cytosol | 1.1.1.215 | - | -
rxn01476: 6-Phospho-D-glucono-1,5-lactone lactonohydrolase | H2O + 6-phospho-D-glucono-1-5-lactone -> H+ + 6-Phospho-D-gluconate | cytosol | 3.1.1.31 | - | -
rxn01987: Deoxyribokinase | ADP + deoxyribose-5-phosphate <-> ATP + Thyminose | cytosol | 2.7.1.15 | - | -
rxn08647: glycerate kinase | ATP + Glycerate -> ADP + 2-Phospho-D-glycerate | cytosol | 2.7.1.31 | - | -